Pathway: Pyrimidine metabolism - Sphingomonas morindae
KEGG pathway smor00240
Organism: Sphingomonas morindae (Prokaryotes > Bacteria > Alphaproteobacteria > Sphingomonas)
Projected from a reference pathway through KEGG orthologs, so not all of it need apply to this organism.
Only part of this genome's gene assignments is listed here.
Class: Metabolism > Nucleotide metabolism

[Pyrimidine deoxyribonucleotide biosynthesis, UDP => dTTP (module M00938, complete in this genome)]
1. UDP => dUDP. dUDP + Thioredoxin disulfide + H2O <=> Thioredoxin + UDP (R02018, EC 1.17.4.1). Catalysed by ribonucleoside-diphosphate reductase alpha chain: LHA26_14015; ribonucleoside-diphosphate reductase beta chain: LHA26_14000.
2. dUDP <=> dUTP. ATP + dUDP <=> ADP + dUTP (R02331, EC 2.7.4.6). Catalysed by nucleoside-diphosphate kinase: ndk (LHA26_01100).
3. dUTP => dUMP. dUTP + H2O <=> dUMP + Diphosphate (R02100, EC 3.6.1.23). Catalysed by dUTP diphosphatase: dut (LHA26_13635).
4. dUMP => dTMP. dUMP + 5,10-Methylenetetrahydrofolate <=> Dihydrofolate + dTMP (R02101, EC 2.1.1.45). Catalysed by thymidylate synthase: thyA (LHA26_08435).
5. dTMP => dTDP. ATP + dTMP <=> ADP + dTDP (R02094, EC 2.7.4.9). Catalysed by dTMP kinase: tmk (LHA26_15395).
6. dTDP <=> dTTP. ATP + dTDP <=> ADP + dTTP (R02093, EC 2.7.4.6). Catalysed by nucleoside-diphosphate kinase: ndk.

[Pyrimidine ribonucleotide biosynthesis, UMP => UDP/UTP,CDP/CTP (module M00052, complete in this genome)]
1. UMP <=> UDP. ATP + UMP <=> ADP + UDP (R00158, EC 2.7.4.22). Catalysed by uridylate kinase: pyrH (LHA26_14565).
2. UDP <=> UTP. ATP + UDP <=> ADP + UTP (R00156, EC 2.7.4.6). Catalysed by nucleoside-diphosphate kinase: ndk.
3. UTP => CTP. ATP + UTP + Ammonia <=> ADP + Orthophosphate + CTP (R00571, EC 6.3.4.2). Catalysed by CTP synthase: LHA26_00155. Alternatively: ATP + UTP + L-Glutamine + H2O <=> ADP + Orthophosphate + CTP + L-Glutamate (R00573, EC 6.3.4.2). Catalysed by CTP synthase: LHA26_00155.
4. CTP <=> CDP. ATP + CDP <=> ADP + CTP (R00570, EC 2.7.4.6). Catalysed by nucleoside-diphosphate kinase: ndk.

[Deoxyribonucleotide biosynthesis, ADP/GDP/CDP/UDP => dATP/dGTP/dCTP/dUTP (module M00053, complete in this genome)]
1. ADP => dADP. dADP + Thioredoxin disulfide + H2O <=> Thioredoxin + ADP (R02017, EC 1.17.4.1). Catalysed by ribonucleoside-diphosphate reductase alpha chain: LHA26_14015; ribonucleoside-diphosphate reductase beta chain: LHA26_14000.
2. dADP => dATP. ATP + dADP <=> ADP + dATP (R01137, EC 2.7.4.6). Catalysed by nucleoside-diphosphate kinase: ndk.
3. New starting compound: GDP => dGDP. dGDP + Thioredoxin disulfide + H2O <=> GDP + Thioredoxin (R02019, EC 1.17.4.1). Catalysed by ribonucleoside-diphosphate reductase alpha chain: LHA26_14015; ribonucleoside-diphosphate reductase beta chain: LHA26_14000.
4. dGDP => dGTP. ATP + dGDP <=> ADP + dGTP (R01857, EC 2.7.4.6). Catalysed by nucleoside-diphosphate kinase: ndk.
5. New starting compound: CDP => dCDP. dCDP + Thioredoxin disulfide + H2O <=> Thioredoxin + CDP (R02024, EC 1.17.4.1). Catalysed by ribonucleoside-diphosphate reductase alpha chain: LHA26_14015; ribonucleoside-diphosphate reductase beta chain: LHA26_14000.
6. dCDP <=> dCTP. ATP + dCDP <=> ADP + dCTP (R02326, EC 2.7.4.6). Catalysed by nucleoside-diphosphate kinase: ndk.
7. New starting compound: UDP => dUDP. Reaction R02018 (LHA26_14015, LHA26_14000), as in step 1 of module M00938.
8. dUDP <=> dUTP. Reaction R02331 (ndk), as in step 2 of module M00938.

[De novo pyrimidine biosynthesis, glutamine (+ PRPP) => UMP (module M00051, partly present)]
1. L-Glutamine => Carbamoyl phosphate. 2 ATP + L-Glutamine + HCO3- + H2O <=> 2 ADP + Orthophosphate + L-Glutamate + Carbamoyl phosphate (R00575, EC 6.3.5.5). Catalysed by carbamoyl-phosphate synthase large subunit: carB (LHA26_00740); carbamoyl-phosphate synthase small subunit: carA (LHA26_00745).
2. Carbamoyl phosphate => N-Carbamoyl-L-aspartate. Carbamoyl phosphate + L-Aspartate <=> Orthophosphate + N-Carbamoyl-L-aspartate (R01397, EC 2.1.3.2). Catalysed by aspartate carbamoyltransferase catalytic subunit: LHA26_01700.
3. N-Carbamoyl-L-aspartate <=> (S)-Dihydroorotate. (S)-Dihydroorotate + H2O <=> N-Carbamoyl-L-aspartate (R01993, EC 3.5.2.3). Catalysed by dihydroorotase: LHA26_01250, LHA26_01705.
4. (S)-Dihydroorotate <=> Orotate. (S)-Dihydroorotate + Quinone <=> Orotate + Hydroquinone (R01868, EC 1.3.5.2). Catalysed by dihydroorotate dehydrogenase: LHA26_07960.
5. Orotate + 5-Phospho-alpha-D-ribose 1-diphosphate <=> Orotidine 5'-phosphate. Orotidine 5'-phosphate + Diphosphate <=> Orotate + 5-Phospho-alpha-D-ribose 1-diphosphate (R01870, EC 2.4.2.10). Catalysed by orotate phosphoribosyltransferase: pyrE (LHA26_10845).
6. Orotidine 5'-phosphate => UMP. Orotidine 5'-phosphate <=> UMP + CO2 (R00965, EC 4.1.1.23). Catalysed by orotidine-5'-phosphate decarboxylase: pyrF (LHA26_12855).

[Further reactions]
- 3-Oxopropanoate => 3-Hydroxypropanoate. 3-Hydroxypropanoate + NADP+ <=> 3-Oxopropanoate + NADPH + H+ (R09289, EC 1.1.1.-). Catalysed by 3-hydroxypropanoate dehydrogenase: LHA26_15205.
- Uracil => UMP. UMP + Diphosphate <=> Uracil + 5-Phospho-alpha-D-ribose 1-diphosphate (R00966, EC 2.4.2.9). Catalysed by uracil phosphoribosyltransferase: upp (LHA26_17655).
- dUMP => dUDP. ATP + dUMP <=> ADP + dUDP (R02098, EC 2.7.4.9). Catalysed by dTMP kinase: tmk.
- Deoxyuridine => dUMP. ATP + Deoxyuridine <=> ADP + dUMP (R02099, EC 2.7.1.21). Catalysed by thymidine kinase: LHA26_08595.
- Thymidine => dTMP. ATP + Thymidine <=> ADP + dTMP (R01567, EC 2.7.1.21). Catalysed by thymidine kinase: LHA26_08595.
- dTTP => dTMP. dTTP + H2O <=> dTMP + Diphosphate (R11323, EC 3.6.1.9). Catalysed by nucleoside triphosphate diphosphatase: mazG (LHA26_15425).
- UTP => UMP. UTP + H2O <=> UMP + Diphosphate (R00662, EC 3.6.1.9). Catalysed by nucleoside triphosphate diphosphatase: mazG.
- CTP => CMP. CTP + H2O <=> CMP + Diphosphate (R00515, EC 3.6.1.9). Catalysed by nucleoside triphosphate diphosphatase: mazG.
- CMP <=> CDP. ATP + CMP <=> ADP + CDP (R00512, EC 2.7.4.25). Catalysed by CMP/dCMP kinase: LHA26_13650.
- dCMP <=> dCDP. ATP + dCMP <=> ADP + dCDP (R01665, EC 2.7.4.25). Catalysed by CMP/dCMP kinase: LHA26_13650.
- 2'-Deoxy-5-hydroxymethylcytidine-5'-diphosphate => 2'-Deoxy-5-hydroxymethylcytidine-5'-triphosphate. 2'-Deoxy-5-hydroxymethylcytidine-5'-diphosphate + ATP <=> 2'-Deoxy-5-hydroxymethylcytidine-5'-triphosphate + ADP (R00139, EC 2.7.4.6). Catalysed by nucleoside-diphosphate kinase: ndk.
- Deoxycytidine => Deoxyuridine. Deoxycytidine + H2O <=> Deoxyuridine + Ammonia (R02485, EC 3.5.4.5). Catalysed by cytidine deaminase: LHA26_12565.
- dCTP => dUTP. dCTP + H2O <=> dUTP + Ammonia (R02325, EC 3.5.4.13). Catalysed by dCTP deaminase: dcd (LHA26_00190), LHA26_03540.
- Cytidine => Uridine. Cytidine + H2O <=> Uridine + Ammonia (R01878, EC 3.5.4.5). Catalysed by cytidine deaminase: LHA26_12565.

[Modules complete in this genome]
- Pyrimidine ribonucleotide biosynthesis, UMP => UDP/UTP,CDP/CTP (M00052)
- Deoxyribonucleotide biosynthesis, ADP/GDP/CDP/UDP => dATP/dGTP/dCTP/dUTP (M00053)
- Pyrimidine deoxyribonucleotide biosynthesis, UDP => dTTP (M00938)
